Clusters of the STRING functional association network
Organism: Nocardia terpenica

Mixed, incl. Citrate lyase beta subunit-like, and MmgE/PrpD: KZM71430.1, KZM75347.1, KZM75348.1, nbrS1, nbrQ2, nbrQ3, KZM75841.1, KZM75353.1, nbrS2, KZM75360.1, KZM75361.1, nbrB, nbrO, KZM75366.1, KZM75367.1
Mixed, incl. MmgE/PrpD, and Phthiocerol/phthiodiolone dimycocerosyl transferase C-terminus: nbrS1, nbrQ2, nbrQ3, KZM75353.1, nbrS2
Mixed, incl. UDP-glycosyltransferase, MGT-like, and Thioesterase type II, NRPS/PKS/S-FAS: KZM75360.1, KZM75361.1, nbrB, nbrO, KZM75366.1, KZM75367.1
Mixed, incl. Transglycosylase SLT domain, and AAA domain: KZM71425.1, KZM71426.1, KZM71427.1, KZM71428.1, KZM71429.1, KZM71791.1, KZM71431.1, KZM71432.1, KZM71433.1, KZM71434.1, KZM69910.1, KZM70137.1, KZM72434.1
Mixed, incl. Transglycosylase SLT domain, and AAA domain: KZM71425.1, KZM71426.1, KZM71427.1, KZM71428.1, KZM71429.1, KZM71791.1, KZM71431.1
Mixed, incl. Proton-transporting two-sector ATPase complex, and Prohibitin homologues: KZM71515.1, KZM71516.1, KZM71517.1, KZM71518.1, KZM71806.1, KZM71534.1, KZM71535.1, KZM71536.1, KZM71664.1, KZM70032.1, KZM70033.1, KZM70034.1, KZM69272.1, KZM68177.1, KZM74713.1, KZM74714.1, KZM74715.1, KZM74716.1, KZM74717.1, KZM74718.1, KZM75143.1, atpB-2, KZM74720.1, KZM75151.1, KZM74754.1, KZM74755.1, KZM74793.1, KZM74794.1, KZM74795.1, KZM74372.1, KZM74434.1, KZM74230.1, KZM74240.1, KZM72511.1, KZM73914.1, KZM72512.1, KZM73923.1, KZM72558.1, KZM73924.1, KZM72559.1, KZM72560.1, AWN90_28135, KZM72659.1, KZM72660.1, KZM72661.1, KZM74059.1, KZM73604.1, KZM73605.1, KZM73606.1, AWN90_34115, AWN90_34615, KZM74137.1, KZM73852.1, KZM72080.1, KZM70620.1, KZM70621.1, KZM70622.1
Mixed, incl. Prohibitin homologues, and Sodium:dicarboxylate symporter: KZM71534.1, KZM71535.1, KZM71536.1, KZM71664.1, KZM69272.1, KZM68177.1, KZM74793.1, KZM74794.1, KZM74795.1, KZM74372.1, KZM74434.1, KZM74230.1, KZM74240.1, KZM72511.1, KZM73914.1, KZM72512.1, KZM73923.1, KZM72558.1, KZM73924.1, KZM72559.1, KZM72560.1, KZM74059.1, AWN90_34115, AWN90_34615, KZM74137.1, KZM73852.1, KZM72080.1
Mixed, incl. Prohibitin homologues, and Sodium:dicarboxylate symporter: KZM71534.1, KZM71535.1, KZM71536.1, KZM71664.1, KZM69272.1, KZM68177.1, KZM74434.1, KZM74240.1, KZM72511.1, KZM73914.1, KZM72512.1, KZM73923.1, KZM72558.1, KZM73924.1, KZM72559.1, KZM72560.1, AWN90_34115, AWN90_34615, KZM74137.1, KZM73852.1, KZM72080.1
Mixed, incl. Prohibitin homologues, and Sodium:dicarboxylate symporter: KZM71534.1, KZM71535.1, KZM71536.1, KZM71664.1, KZM69272.1, KZM68177.1, KZM74434.1, KZM74240.1, KZM72511.1, KZM73914.1, KZM72512.1, AWN90_34115, AWN90_34615, KZM74137.1, KZM73852.1, KZM72080.1
Mixed, incl. Prohibitin homologues, and CTP salvage: KZM71664.1, KZM69272.1, KZM68177.1, KZM74434.1, KZM72511.1, KZM73914.1, KZM72512.1, AWN90_34115, KZM73852.1, KZM72080.1
Prohibitin homologues, and CTP salvage: KZM71664.1, KZM74434.1, AWN90_34115, KZM73852.1, KZM72080.1
Activator, and Single cache domain 3: KZM71534.1, KZM71535.1, KZM71536.1, KZM74240.1, AWN90_34615, KZM74137.1
Mixed, incl. Prohibitin homologues, and Cold shock protein domain: KZM73923.1, KZM72558.1, KZM73924.1, KZM72559.1, KZM72560.1
Mixed, incl. Carotenoid oxygenase, and Peptidase M28: KZM74793.1, KZM74794.1, KZM74795.1, KZM74372.1, KZM74230.1, KZM74059.1
Mixed, incl. Proton-transporting two-sector ATPase complex, and Carboxylesterase, type B: KZM71515.1, KZM71516.1, KZM71517.1, KZM71518.1, KZM71806.1, KZM70032.1, KZM70033.1, KZM70034.1, KZM74713.1, KZM74714.1, KZM74715.1, KZM74716.1, KZM74717.1, KZM74718.1, KZM75143.1, atpB-2, KZM74720.1, KZM75151.1, KZM74754.1, KZM74755.1, AWN90_28135, KZM72659.1, KZM72660.1, KZM72661.1, KZM70620.1, KZM70621.1, KZM70622.1
Mixed, incl. ATPase-coupled ion transmembrane transporter activity, and Carboxylesterase, type B: KZM70032.1, KZM70033.1, KZM70034.1, KZM74713.1, KZM74714.1, KZM74715.1, KZM74716.1, KZM74717.1, KZM74718.1, KZM75143.1, atpB-2, KZM74720.1, KZM75151.1, KZM74754.1, KZM74755.1, KZM70620.1, KZM70621.1, KZM70622.1
Mixed, incl. ATPase-coupled ion transmembrane transporter activity, and Peptidase M28: KZM70032.1, KZM70033.1, KZM70034.1, KZM74713.1, KZM74714.1, KZM74715.1, KZM74716.1, KZM74717.1, KZM74718.1, KZM75143.1, atpB-2, KZM74720.1
ATPase-coupled ion transmembrane transporter activity: KZM74715.1, KZM74718.1, KZM75143.1, atpB-2, KZM74720.1
Mixed, incl. AAA domain, and SEC-C motif: KZM71515.1, KZM71516.1, KZM71517.1, KZM71518.1, KZM71806.1
Two-component regulatory system, and His Kinase A (phosphoacceptor) domain: KZM76183.1, KZM76179.1, KZM71540.1, KZM71810.1, lpqB, KZM71542.1, KZM71716.1, KZM71841.1, KZM70008.1, KZM70009.1, KZM70301.1, KZM70061.1, KZM70087.1, KZM70089.1, KZM70090.1, AWN90_05930, KZM70108.1, KZM70109.1, KZM70214.1, KZM70215.1, KdpF, kdpA, kdpB, kdpC, KZM70223.1, KZM70224.1, AWN90_13575, KZM68818.1, KZM69422.1, KZM68965.1, KZM69169.1, KZM75977.1, KZM75978.1, KZM75979.1, KZM75791.1, KZM75112.1, KZM75113.1, KZM74323.1, KZM74327.1, KZM74389.1, KZM74390.1, KZM73950.1, KZM72752.1, KZM72754.1, KZM72755.1, KZM72756.1, KZM72757.1, KZM73509.1, KZM73510.1, KZM74134.1, KZM73697.1, KZM70588.1, KZM70589.1, KZM70848.1, KZM70849.1
Two-component regulatory system, and His Kinase A (phosphoacceptor) domain: KZM76183.1, KZM76179.1, KZM71540.1, KZM71810.1, lpqB, KZM71542.1, KZM71716.1, KZM71841.1, KZM70008.1, KZM70009.1, KZM70301.1, KZM70061.1, KZM70087.1, KZM70089.1, KZM70090.1, AWN90_05930, KZM70108.1, KZM70109.1, KZM70214.1, KZM70215.1, KdpF, kdpA, kdpB, kdpC, KZM70223.1, KZM70224.1, AWN90_13575, KZM68818.1, KZM69422.1, KZM68965.1, KZM69169.1, KZM75977.1, KZM75978.1, KZM75979.1, KZM75791.1, KZM75112.1, KZM75113.1, KZM74323.1, KZM74327.1, KZM74389.1, KZM74390.1, KZM73509.1, KZM73510.1, KZM74134.1, KZM73697.1, KZM70588.1, KZM70589.1, KZM70848.1, KZM70849.1
Two-component regulatory system, and His Kinase A (phosphoacceptor) domain: KZM76183.1, KZM76179.1, KZM71540.1, KZM71810.1, lpqB, KZM71542.1, KZM71716.1, KZM71841.1, KZM70008.1, KZM70009.1, KZM70301.1, KZM70061.1, KZM70089.1, KZM70090.1, AWN90_05930, KZM70108.1, KZM70109.1, KZM70223.1, KZM70224.1, AWN90_13575, KZM68818.1, KZM69422.1, KZM68965.1, KZM69169.1, KZM75977.1, KZM75978.1, KZM75979.1, KZM75791.1, KZM75112.1, KZM75113.1, KZM74323.1, KZM74327.1, KZM74389.1, KZM74390.1, KZM73509.1, KZM73510.1, KZM74134.1, KZM73697.1, KZM70588.1, KZM70589.1, KZM70848.1, KZM70849.1
Two-component regulatory system: KZM76183.1, KZM76179.1, KZM71716.1, KZM71841.1, KZM70008.1, KZM70009.1, KZM70301.1, KZM70061.1, KZM70089.1, KZM70090.1, AWN90_05930, KZM70108.1, KZM70109.1, KZM70223.1, KZM70224.1, AWN90_13575, KZM68818.1, KZM69422.1, KZM68965.1, KZM69169.1, KZM75791.1, KZM75112.1, KZM75113.1, KZM74323.1, KZM74327.1, KZM74389.1, KZM74390.1, KZM73509.1, KZM73510.1, KZM74134.1, KZM73697.1, KZM70588.1, KZM70589.1, KZM70848.1, KZM70849.1
Two-component regulatory system: KZM76183.1, KZM76179.1, KZM71716.1, KZM71841.1, KZM70008.1, KZM70009.1, KZM70301.1, KZM70061.1, KZM70089.1, KZM70090.1, KZM70223.1, KZM70224.1, AWN90_13575, KZM68818.1, KZM69422.1, KZM68965.1, KZM69169.1, KZM75791.1, KZM75112.1, KZM75113.1, KZM74389.1, KZM74390.1, KZM74134.1, KZM73697.1, KZM70588.1, KZM70589.1, KZM70848.1, KZM70849.1
Two-component regulatory system: KZM76183.1, KZM76179.1, KZM71716.1, KZM71841.1, KZM70008.1, KZM70009.1, KZM69422.1, KZM68965.1, KZM69169.1, KZM75791.1, KZM75112.1, KZM75113.1, KZM74389.1, KZM74390.1, KZM70588.1, KZM70589.1, KZM70848.1, KZM70849.1
Two-component regulatory system: KZM76183.1, KZM76179.1, KZM70008.1, KZM70009.1, KZM69422.1, KZM68965.1, KZM69169.1, KZM75791.1, KZM75112.1, KZM75113.1, KZM70848.1, KZM70849.1
Negative regulation of signaling, and Two-component regulatory system: KZM70008.1, KZM70009.1, KZM69422.1, KZM68965.1, KZM75112.1, KZM75113.1
ATP-dependent Clp protease proteolytic subunit, and Clp ATPase, C-terminal: KZM68712.1, clpP-2, KZM75721.1, tig, clpP-3, clpP, clpX, KZM70765.1
Two-component regulatory system: KZM71716.1, KZM71841.1, KZM74389.1, KZM74390.1, KZM70588.1, KZM70589.1
His Kinase A (phosphoacceptor) domain, and Transcriptional regulatory protein, C terminal: KZM70301.1, KZM70061.1, KZM70089.1, KZM70090.1, KZM74134.1, KZM73697.1
P-type potassium transmembrane transporter activity, and Domain of unknown function (DUF4118): KZM70087.1, KZM70214.1, KZM70215.1, kdpA, kdpB, kdpC
Mixed, incl. Putative glycolipid-binding, and Major facilitator, sugar transporter-like: KZM73950.1, KZM72752.1, KZM72754.1, KZM72755.1, KZM72756.1, KZM72757.1
Mixed, incl. GGDEF domain, and Anti-sigma factor antagonist activity: KZM71833.1, KZM71661.1, KZM71662.1, KZM71845.1, AWN90_04280, KZM69835.1, KZM68256.1, KZM68505.1, KZM75728.1, KZM75041.1, KZM74304.1, KZM74242.1, KZM74243.1, KZM72930.1, KZM72970.1, KZM72972.1, KZM73077.1, KZM73078.1, KZM73079.1, KZM74005.1, KZM73080.1, KZM73081.1, KZM74006.1, KZM73185.1, KZM73186.1, KZM73187.1, KZM73346.1, KZM74101.1, KZM74121.1, KZM71875.1, KZM71006.1, KZM71007.1, KZM71008.1
Mixed, incl. GGDEF domain, and Taxis: KZM71662.1, KZM71845.1, AWN90_04280, KZM69835.1, KZM68256.1, KZM68505.1, KZM75728.1, KZM75041.1, KZM74304.1, KZM72930.1, KZM72970.1, KZM72972.1, KZM73081.1, KZM73346.1, KZM74101.1, KZM74121.1, KZM71875.1, KZM71006.1, KZM71007.1, KZM71008.1
GGDEF domain, and Taxis: KZM71662.1, AWN90_04280, KZM69835.1, KZM68256.1, KZM68505.1, KZM75728.1, KZM75041.1, KZM74304.1, KZM72930.1, KZM72970.1, KZM72972.1, KZM73081.1, KZM74101.1, KZM74121.1, KZM71875.1
Motif C-terminal to PAS motifs (likely to contribute to PAS structural domain), and EAL domain: KZM68256.1, KZM75728.1, KZM75041.1, KZM72930.1, KZM72970.1, KZM72972.1, KZM73081.1, KZM74101.1, KZM74121.1, KZM71875.1
PAS fold, and EAL domain: KZM68256.1, KZM72930.1, KZM73081.1, KZM74121.1, KZM71875.1
Anti-sigma factor antagonist activity, and Transcription corepressor activity: KZM71833.1, KZM71661.1, KZM74242.1, KZM74243.1, KZM73077.1, KZM73078.1, KZM73079.1, KZM74005.1, KZM73080.1, KZM74006.1, KZM73185.1, KZM73186.1, KZM73187.1
Mixed, incl. Protein of unknown function DUF5994, and Response to anoxia: KZM71833.1, KZM71661.1, KZM74242.1, KZM74243.1, KZM73185.1, KZM73186.1, KZM73187.1
STAS domain, and Sigma factor antagonist activity: KZM73078.1, KZM73079.1, KZM74005.1, KZM73080.1, KZM74006.1
